Tetrahydrofolate interconversion in Aeromicrobium erythreum

Class: One-carbon metabolism. Proteins placed by automatic annotation (unreviewed entries).

Member: glycine hydroxymethyltransferase (EC 2.1.2.1). Genes: glyA (AERYTH_00220, A0A0U4BCX0)
  (6R)-5,10-methylene-5,6,7,8-tetrahydrofolate + glycine + H2O = (6S)-5,6,7,8-tetrahydrofolate + L-serine [RHEA:15481]
Member: methylenetetrahydrofolate reductase (NADH) (EC 1.5.1.54); methylenetetrahydrofolate reductase [NAD(P)H] (EC 1.5.1.20). Genes: AERYTH_10620 (A0A0U4BIT4)
  (6S)-5-methyl-5,6,7,8-tetrahydrofolate + NAD(+) = (6R)-5,10-methylene-5,6,7,8-tetrahydrofolate + NADH + H(+) [RHEA:19821]
Member: methenyltetrahydrofolate cyclohydrolase (EC 3.5.4.9); methylenetetrahydrofolate dehydrogenase (NADP(+)) (EC 1.5.1.5). Genes: folD (AERYTH_03915, A0A0U4D6R9)
  (6R)-5,10-methenyltetrahydrofolate + H2O = (6R)-10-formyltetrahydrofolate + H(+) [RHEA:23700]
  (6R)-5,10-methylene-5,6,7,8-tetrahydrofolate + NADP(+) = (6R)-5,10-methenyltetrahydrofolate + NADPH [RHEA:22812]
